Benzoate degradation in Arthrobacter sp. FB24
Subsystem of KBase model GCF_000196235.1, a genome-scale metabolic model of Arthrobacter sp. FB24. It holds 6 reactions and 8 genes.
The model file names no subsystems; reactions are grouped by the subsystem or pathway that their identifiers have in BiGG, VMH, KEGG or MetaCyc, so a group may be only a fragment of its pathway.

1. (S)-3-Hydroxybutanoyl-CoA:NADP+ oxidoreductase, EC 1.1.1.157
   NADP + (S)-3-Hydroxybutyryl-CoA <=> NADPH + H+ + Acetoacetyl-CoA  (cytosol)
   Genes: ARTH_RS04530 and ARTH_RS16560

2. Catechol:oxygen 1,2-oxidoreductase(decyclizing), EC 1.13.11.1
   O2 + Catechol => 2 H+ + cis,cis-Muconate  (cytosol)
   Genes: ARTH_RS09785

3. Protocatechuate:oxygen 3,4-oxidoreductase (decyclizing), EC 1.13.11.3
   O2 + Protocatechuate => 2 H+ + 3-Carboxy-cis,cis-muconate  (cytosol)
   Genes: ARTH_RS20695 or ARTH_RS20700

4. 2-Carboxy-2,5-dihydro-5-oxofuran-2-acetate lyase (decyclizing), EC 5.5.1.2
   4-Carboxymuconolactone <=> H+ + 3-Carboxy-cis,cis-muconate  (cytosol)
   Genes: ARTH_RS20690

5. 4-Carboxymuconolactone carboxy-lyase, EC 4.1.1.44
   H+ + 4-Carboxymuconolactone => CO2 + 3-oxoadipate-enol-lactone  (cytosol)
   Genes: ARTH_RS20680

6. 4-Carboxymethylbut-3-en-4-olide enol-lactonohydrolase, EC 3.1.1.24
   H2O + 3-oxoadipate-enol-lactone => H+ + 3-Oxoadipate  (cytosol)
   Genes: ARTH_RS20685